L-histidine biosynthesis in Enterobacillus tribolii

Class: Amino-acid biosynthesis. Proteins placed by automatic annotation (unreviewed entries).

Sub-pathway: L-histidine from 5-phospho-alpha-D-ribose 1-diphosphate
Step 1 of 9: ATP phosphoribosyltransferase (EC 2.4.2.17). Genes: hisG (C8D90_10720, A0A370QMW3)
  1-(5-phospho-beta-D-ribosyl)-ATP + diphosphate = 5-phospho-alpha-D-ribose 1-diphosphate + ATP [RHEA:18473]
Step 3 of 9: phosphoribosyl-AMP cyclohydrolase (EC 3.5.4.19); phosphoribosyl-ATP diphosphatase (EC 3.6.1.31). Genes: hisI (C8D90_10713, A0A370QLX0)
  1-(5-phospho-beta-D-ribosyl)-5'-AMP + H2O = 1-(5-phospho-beta-D-ribosyl)-5-[(5-phospho-beta-D-ribosylamino)methylideneamino]imidazole-4-carboxamide [RHEA:20049]
  1-(5-phospho-beta-D-ribosyl)-ATP + H2O = 1-(5-phospho-beta-D-ribosyl)-5'-AMP + diphosphate + H(+) [RHEA:22828]
Step 4 of 9: 1-(5-phosphoribosyl)-5-[(5-phosphoribosylamino)methylideneamino]imidazole-4-carboxamide isomerase (EC 5.3.1.16). Genes: hisA (C8D90_10715, A0A370QLW4)
  1-(5-phospho-beta-D-ribosyl)-5-[(5-phospho-beta-D-ribosylamino)methylideneamino]imidazole-4-carboxamide = 5-[(5-phospho-1-deoxy-D-ribulos-1-ylimino)methylamino]-1-(5-phospho-beta-D-ribosyl)imidazole-4-carboxamide [RHEA:15469]
Step 5 of 9: imidazole glycerol-phosphate synthase (EC 4.3.2.10). Genes: hisF (C8D90_10714, A0A370QLY2)
  5-[(5-phospho-1-deoxy-D-ribulos-1-ylimino)methylamino]-1-(5-phospho-beta-D-ribosyl)imidazole-4-carboxamide + L-glutamine = D-erythro-1-(imidazol-4-yl)glycerol 3-phosphate + 5-amino-1-(5-phospho-beta-D-ribosyl)imidazole-4-carboxamide + L-glutamate + H(+) [RHEA:24793]
Step 5 of 9: imidazole glycerol-phosphate synthase (EC 4.3.2.10); glutaminase (EC 3.5.1.2). Genes: hisH (C8D90_10716, A0A370QLY0)
  5-[(5-phospho-1-deoxy-D-ribulos-1-ylimino)methylamino]-1-(5-phospho-beta-D-ribosyl)imidazole-4-carboxamide + L-glutamine = D-erythro-1-(imidazol-4-yl)glycerol 3-phosphate + 5-amino-1-(5-phospho-beta-D-ribosyl)imidazole-4-carboxamide + L-glutamate + H(+) [RHEA:24793]
  L-glutamine + H2O = L-glutamate + NH4(+) [RHEA:15889]
Step 6 of 9: imidazoleglycerol-phosphate dehydratase (EC 4.2.1.19); histidinol-phosphatase (EC 3.1.3.15). Genes: hisB (C8D90_10717, A0A370QLV9)
  D-erythro-1-(imidazol-4-yl)glycerol 3-phosphate = 3-(imidazol-4-yl)-2-oxopropyl phosphate + H2O [RHEA:11040]
  L-histidinol phosphate + H2O = L-histidinol + phosphate [RHEA:14465]
Step 7 of 9: histidinol-phosphate transaminase (EC 2.6.1.9). Genes: hisC (C8D90_10718, A0A370QLW1)
  L-histidinol phosphate + 2-oxoglutarate = 3-(imidazol-4-yl)-2-oxopropyl phosphate + L-glutamate [RHEA:23744]
Step 9 of 9: histidinol dehydrogenase (EC 1.1.1.23). Genes: hisD (C8D90_10719, A0A370QLZ5)
  L-histidinol + 2 NAD(+) + H2O = L-histidine + 2 NADH + 3 H(+) [RHEA:20641]
